One subsystem of EMBL GEMs Flectobacillus major DSM 103, a genome-scale metabolic model of Flectobacillus major DSM 103: 16 reactions and 8 genes.
The model file names no subsystems; reactions are grouped by the subsystem or pathway that their identifiers have in BiGG, VMH, KEGG or MetaCyc, so a group may be only a fragment of its pathway.

- L-Lysine + O2 -> CO2 + H+ + H2O + 5-Aminopentanamide in the cytosol. Lysine oxygenase (EC 1.13.12.2), encoded by WP_044173356.1.
- H2O + 5-Aminopentanamide -> 5-Aminopentanoate + Ammonia in the cytosol. APENTAMAH (EC 3.5.1.30), encoded by WP_044175282.1.
- 2-Oxoglutarate + 5-Aminopentanoate <-> L-Glutamate + 5-Oxopentanoate in the cytosol. 5-aminopentanoate:2-oxoglutarate aminotransferase (EC 2.6.1.48), no gene assigned.
- L-Glutamate + 2 Oxoadipate <-> 2-Oxoglutarate + L 2 Aminoadipate in the cytosol. 2 aminoadipate transaminase (EC 2.6.1.39), no gene assigned.
- H2O + NAD+ + 5-Oxopentanoate -> 2 H+ + NADH + Glutarate in the cytosol. Glutarate-semialdehyde:NAD+ oxidoreductase (EC 1.2.1.20), encoded by WP_026994495.1.
- ATP + CoA + Glutarate -> ADP + Phosphate + Glutaryl-CoA in the cytosol. Glutaryl-CoA synthetase (EC 6.2.1.6), encoded by WP_044173151.1.
- FAD + H+ + Glutaryl-CoA -> Crotonoyl-CoA + CO2 + FADH2 in the cytosol. Glutaryl-CoA dehydrogenase (citosol) (EC 1.3.99.7), encoded by WP_044172773.1.
- L-Lysine <-> D-Lysine in the cytosol. Lysine racemase (EC 5.1.1.9), no gene assigned.
- Pyruvate + D-Lysine <-> D-Alanine + 6-Amino-2-oxohexanoate in the cytosol. D Lysinepyruvate aminotransferase, no gene assigned.
- 6-Amino-2-oxohexanoate <-> H2O + Delta1-Piperideine-2-carboxylate in the cytosol. PPD2CSPp spontaneous cyclization reaction, no gene assigned.
- H+ + NADPH + Delta1-Piperideine-2-carboxylate -> NADP+ + L-Pipecolate in the cytosol. L PipecolateNADP 2 oxidoreductase (EC 1.5.1.21), no gene assigned.
- O2 + L-Pipecolate -> H+ + Hydrogen peroxide + 2,3,4,5-Tetrahydropyridine-2-carboxylate in the cytosol. L Pipecolateoxygen 1 6 oxidoreductase (EC 1.5.3.7), no gene assigned.
- H+ + H2O + 2,3,4,5-Tetrahydropyridine-2-carboxylate <-> L 2 Aminoadipate 6 semialdehyde in the cytosol. AAPSAS (EC 1.2.1.31, 1.4.1.18), no gene assigned.
- H2O + NAD+ + L 2 Aminoadipate 6 semialdehyde -> 2 H+ + NADH + L 2 Aminoadipate in the cytosol. L-aminoadipate-semialdehyde dehydrogenase (NADH) (EC 1.2.1.31), encoded by WP_081681318.1.
- H+ + 2 Oxoadipate + Lipoamide -> CO2 + S-Glutaryldihydrolipoamide in the cytosol. 2 Oxoadipatelipoamde 2 oxidoreductase decarboxylating and acceptor succinylating (EC 1.2.4.2), encoded by WP_044173704.1.
- CoA + S-Glutaryldihydrolipoamide -> Dihydrolipoamide + Glutaryl-CoA in the cytosol. Glutaryl CoAdihydrolipoamide S succinyltransferase (EC 2.3.1.61), encoded by WP_044173703.1.

Subsystem: Lysine metabolism